Predicted complex CWC22-CWC27-EPB41-EPB41L3 and others
Organism: Homo sapiens
Complex Portal accession: CPX-21505

Components:
1. EPB41 (Protein 4.1, UniProt P11171)
2. CWC27 (Spliceosome-associated protein CWC27 homolog, UniProt Q6UX04)
3. NAF1 (H/ACA ribonucleoprotein complex non-core subunit NAF1, UniProt Q96HR8)
4. CWC22 (Pre-mRNA-splicing factor CWC22 homolog, UniProt Q9HCG8)
5. EPB41L3 (Band 4.1-like protein 3, UniProt Q9Y2J2)

hu.MAP: huMAP3_07467.1
Evidence: machine learning method evidence used in automatic assertion (ECO:0008004)